Toxoplasmosis - Plasmodium chabaudi
KEGG pathway pcb05145
Organism: Plasmodium chabaudi (Eukaryotes > Protists > Alveolates > Apicomplexans)
Genes are placed on KEGG's reference pathway by orthology. The organism may not use every step.
Only part of this genome's gene assignments is listed here.
Class: Human Diseases > Infectious disease: parasitic

Toxoplasma gondii is an obligate intracellular parasite that is prevalent worldwide. The tachyzoite form acquired by oral ingestion downmodulates proinflammatory signaling pathways via various mechanisms. During early infection, nuclear translocation of NFkB is temporally blocked and p38 MAPK phosphorylation is prevented, suppressing IL-12 production. Another pathway for IL-12 induction occurs through CCR5 dependent pathway, but parasitic induction of an eicosanoid LXA4 contributes to the downregulation of IL-12. Direct activation of STAT3 by the parasite enhance anti-inflammatory function of IL-10 and TGF beta. T. gondii can cause lifelong chronic infection by establishing an anti-apoptotic environment through induction of bcl-2 or IAPs and by redirecting LDL-mediated cholesterol transport to scavenge nutrients from the host.

Interactions and regulation (reference wiring, genes placed by orthology)
- Calcium cation is linked to PCHAS_0409100 [CPK]/PCHAS_0616900 [CPK] (relation type not given).

Genes
- PCHAS_0721000: heat shock protein 70, putative [K03283]
- PCHAS_0910600: mitogen-activated protein kinase 2, putative [K04371; EC 2.7.11.24]
- PCHAS_1038800: cytochrome c [K08738]
- PCHAS_1412100: cytochrome c [K08738]
- PCHAS_0409100: calcium-dependent protein kinase 3, putative [K13412; EC 2.7.11.1]
- PCHAS_0616900: calcium-dependent protein kinase 4, putative [K13412; EC 2.7.11.1]
- PCHAS_0931000: apical merozoite antigen 1 [K13845]
- PCHAS_0833300: profilin-like protein [K14141]
- PCHAS_1319000: rhoptry neck protein 2 [K14145]
- PCHAS_1322000: protein phosphatase [K23534; EC 3.1.3.16]
